L-lysine biosynthesis via DAP pathway in Sphingobacterium cellulitidis

Class: Amino-acid biosynthesis. Proteins placed by automatic annotation (unreviewed entries).

Sub-pathway: (S)-tetrahydrodipicolinate from L-aspartate
Step 1 of 4: aspartate kinase (EC 2.7.2.4). Genes: GCM10011516_18000 (A0A8H9FZU1), lysC (GCM10011516_29190, A0A8H9G0U4)
  L-aspartate + ATP = 4-phospho-L-aspartate + ADP [RHEA:23776]
Step 1 of 4: aspartate kinase (EC 2.7.2.4); homoserine dehydrogenase (EC 1.1.1.3). Genes: thrA (GCM10011516_19590, A0A8H9FYZ2)
  L-aspartate + ATP = 4-phospho-L-aspartate + ADP [RHEA:23776]
  L-homoserine + NADP(+) = L-aspartate 4-semialdehyde + NADPH + H(+) [RHEA:15761]
  L-homoserine + NAD(+) = L-aspartate 4-semialdehyde + NADH + H(+) [RHEA:15757]
Step 2 of 4: aspartate-semialdehyde dehydrogenase (EC 1.2.1.11). Genes: asd (GCM10011516_04750, A0A8H9FY92)
  L-aspartate 4-semialdehyde + phosphate + NADP(+) = 4-phospho-L-aspartate + NADPH + H(+) [RHEA:24284]
Step 3 of 4: 4-hydroxy-tetrahydrodipicolinate synthase (EC 4.3.3.7). Genes: dapA (GCM10011516_12680, A0A8H9G0E5)
  L-aspartate 4-semialdehyde + pyruvate = (2S,4S)-4-hydroxy-2,3,4,5-tetrahydrodipicolinate + H2O + H(+) [RHEA:34171]
Step 4 of 4: 4-hydroxy-tetrahydrodipicolinate reductase (EC 1.17.1.8). Genes: dapB (GCM10011516_04140, A0A8H9FW47)
  (S)-2,3,4,5-tetrahydrodipicolinate + NAD(+) + H2O = (2S,4S)-4-hydroxy-2,3,4,5-tetrahydrodipicolinate + NADH + H(+) [RHEA:35323]
  (S)-2,3,4,5-tetrahydrodipicolinate + NADP(+) + H2O = (2S,4S)-4-hydroxy-2,3,4,5-tetrahydrodipicolinate + NADPH + H(+) [RHEA:35331]

Sub-pathway: DL-2,6-diaminopimelate from LL-2,6-diaminopimelate
Step 1 of 1: diaminopimelate epimerase (EC 5.1.1.7). Genes: dapF (GCM10011516_03980, A0A8H9FYN7)
  (2S,6S)-2,6-diaminopimelate = meso-2,6-diaminopimelate [RHEA:15393]

Sub-pathway: L-lysine from DL-2,6-diaminopimelate
Step 1 of 1: diaminopimelate decarboxylase (EC 4.1.1.20). Genes: lysA (GCM10011516_18010, A0A8H9FZM1)
  meso-2,6-diaminopimelate + H(+) = L-lysine + CO2 [RHEA:15101]
